A KEGG organism pathway
Organism: Poseidonibacter lekithochrous (Prokaryotes > Bacteria > Campylobacterota > Poseidonibacter)
Derived from the reference map by orthology, which does not show that the pathway is active here.

Reaction sequence 1:
1) L-Serine => O-Acetyl-L-serine. L-Serine + Acetyl-CoA <=> O-Acetyl-L-serine + CoA (R00586, EC 2.3.1.30). Catalysed by serine O-acetyltransferase: cysE (ALEK_2185), ALEK_2359.
2) O-Acetyl-L-serine + Hydrogen sulfide => L-Cysteine. O-Acetyl-L-serine + Hydrogen sulfide <=> L-Cysteine + Acetate (R00897, EC 2.5.1.47). Catalysed by cysteine synthase: cysK (ALEK_3416).

Reaction sequence 2 (genes listed for only part of it):
1) Sulfate <=> Adenylyl sulfate. ATP + Sulfate <=> Diphosphate + Adenylyl sulfate (R00529, EC 2.7.7.4). Catalysed by sulfate adenylyltransferase subunit 1: cysN (ALEK_3420); sulfate adenylyltransferase subunit 2: cysD (ALEK_3419).
2) Adenylyl sulfate => 3'-Phosphoadenylyl sulfate. Reaction R00509. No gene is listed for this step.
3) 3'-Phosphoadenylyl sulfate => Sulfite. Thioredoxin + 3'-Phosphoadenylyl sulfate <=> Thioredoxin disulfide + Sulfite + Adenosine 3',5'-bisphosphate (R02021, EC 1.8.4.8). Catalysed by phosphoadenosine phosphosulfate reductase: cysH (ALEK_3418).
4) Sulfite <=> Hydrogen sulfide. Hydrogen sulfide + 6 Oxidized ferredoxin + 3 H2O <=> Sulfite + 6 Reduced ferredoxin + 6 H+ (R00859, EC 1.8.7.1). Catalysed by sulfite reductase (ferredoxin): ALEK_2560, ALEK_2986, cysI (ALEK_3421).

Reaction sequence 3 (genes listed for only part of it):
1) Thiosulfate => Tetrathionate. 2 Thiosulfate + Decylubiquinone <=> Tetrathionate + Decylubiquinol (R07177, EC 1.8.5.2). Catalysed by thiosulfate dehydrogenase (quinone) large subunit: ALEK_2375. Alternatively: 2 Thiosulfate + 2 Ferricytochrome c <=> Tetrathionate + 2 Ferrocytochrome c (R00029, EC 1.8.2.2). Catalysed by thiosulfate dehydrogenase: ALEK_2438.
2) Tetrathionate => Sulfur + Thiosulfate + Sulfate. Reaction R13400. No gene is listed for this step.

Further reactions:
- Thiosulfate => Sulfate. Thiosulfate + 5 H2O + 8 Ferricytochrome c <=> 2 Sulfate + 8 Ferrocytochrome c + 10 H+ (R10151). Catalysed by L-cysteine S-thiosulfotransferase: ALEK_2887; L-cysteine S-thiosulfotransferase: soxX (ALEK_2890); S-sulfosulfanyl-L-cysteine sulfohydrolase: soxB (ALEK_2884); sulfane dehydrogenase subunit SoxC: soxC (ALEK_2892); sulfur-oxidizing protein SoxY: soxY (ALEK_2889); sulfur-oxidizing protein SoxZ: soxZ (ALEK_2888); S-disulfanyl-L-cysteine oxidoreductase SoxD: soxD (ALEK_2891).
- Hydrogen sulfide => Sulfur. Hydrogen sulfide + 2 Ferricytochrome c <=> Sulfur + 2 Ferrocytochrome c + 2 H+ (R09499, EC 1.8.2.3). Catalysed by cytochrome subunit of sulfide dehydrogenase: ALEK_0043.
- 3'-Phosphoadenylyl sulfate => Adenylyl sulfate. 3'-Phosphoadenylyl sulfate + H2O <=> Adenylyl sulfate + Orthophosphate (R00508, EC 3.1.3.7). Catalysed by bifunctional oligoribonuclease and PAP phosphatase NrnA: nrnA (ALEK_0428).
- Sulfite => Sulfate. Sulfite + H2O + 2 Ferricytochrome c <=> Sulfate + 2 Ferrocytochrome c + 2 H+ (R00528, EC 1.8.2.1). Catalysed by sulfite dehydrogenase (cytochrome) subunit A: sorA (ALEK_2040).
- O-Succinyl-L-homoserine + Hydrogen sulfide => Succinate + L-Homocysteine. O-Succinyl-L-homoserine + Hydrogen sulfide <=> L-Homocysteine + Succinate (R01288, EC 2.5.1.48). Catalysed by cystathionine gamma-synthase: ALEK_0880.
- Hydrogen sulfide => Polysulfide. n Hydrogen sulfide + n Quinone <=> Polysulfide + n Hydroquinone (R10152, EC 1.8.5.4). Catalysed by sulfide:quinone oxidoreductase: ALEK_0241.
- Thiosulfate => Sulfite. Thiosulfate + Cyanide ion <=> Sulfite + Thiocyanate (R01931, EC 2.8.1.1). Catalysed by thiosulfate/3-mercaptopyruvate sulfurtransferase: ALEK_0499; thiosulfate sulfurtransferase: ALEK_1354.
- L-Homoserine => O-Succinyl-L-homoserine. Succinyl-CoA + L-Homoserine <=> CoA + O-Succinyl-L-homoserine (R01777, EC 2.3.1.46). Catalysed by homoserine O-acetyltransferase/O-succinyltransferase: metX (ALEK_1620).

This pathway is Sulfur metabolism - Poseidonibacter lekithochrous.
KEGG pathway alk00920
Class: Metabolism > Energy metabolism

Sulfur is an essential element for life and the metabolism of organic sulfur compounds plays an important role in the global sulfur cycle. Sulfur occurs in various oxidation states ranging from +6 in sulfate to -2 in sulfide (H2S). Sulfate reduction can occur in both an energy consuming assimilatory pathway and an energy producing dissimilatory pathway. The assimilatory pathway, which is found in a wide range of organisms, produces reduced sulfur compounds for the biosynthesis of S-containing amino acids and does not lead to direct excretion of sulfide. In the dissimilatory pathway, which is restricted to obligatory anaerobic bacterial and archaeal lineages, sulfate (or sulfur) is the terminal electron acceptor of the respiratory chain producing large quantities of inorganic sulfide. Both pathways start from the activation of sulfate by reaction with ATP to form adenylyl sulfate (APS). In the assimilatory pathway APS is converted to 3'-phosphoadenylyl sulfate (PAPS) and then reduced to sulfite, and sulfite is further reduced to sulfide by the assimilatory sulfite reductase. In the dissimilatory pathway APS is directly reduced to sulfite, and sulfite is further reduced to sulfide by the dissimilatory sulfite reductase. The capacity for oxidation of sulfur is quite widespread among bacteria and archaea, comprising phototrophs and chemolithoautotrophs. The SOX (sulfur-oxidation) system is a well-known sulfur oxidation pathway and is found in both photosynthetic and non-photosynthetic sulfur-oxidizing bacteria. Green sulfur bacteria and purple sulfur bacteria carry out anoxygenic photosynthesis with reduced sulfur compounds such as sulfide and elemental sulfur, as well as thiosulfate (in some species with the SOX system), as the electron donor for photoautotrophic growth. In some chemolithoautotrophic sulfur oxidizers (such as Thiobacillus denitrificans), it has been suggested that dissimilatory sulfur reduction enzymes operate in the reverse direction, forming a sulfur oxidation pathway from sulfite to APS and then to sulfate.

Modules complete in this genome:
- Cysteine biosynthesis, serine => cysteine (M00021)
- Sulfur oxidation, SOX system, thiosulfate => sulfate (M00595)
